Clusters of the STRING functional association network
Organism: Streptomyces sclerotialus

Mixed, incl. cob(I)yrinic acid a,c-diamide adenosyltransferase activity, and ABC-2 family transporter protein: GCA_000720555_05408; GCA_000720555_05409; GCA_000720555_05410; GCA_000720555_05411; GCA_000720555_05413
Mixed, incl. ABC-2 family transporter protein, and N-acetylmuramoyl-L-alanine amidase activity: GCA_000720555_02689; GCA_000720555_03160; GCA_000720555_03161; GCA_000720555_04217; GCA_000720555_04983; GCA_000720555_04984; GCA_000720555_04985
Mixed, incl. Cobalt ion transport, and Cobalt transport protein: GCA_000720555_00270; GCA_000720555_00271; GCA_000720555_00272; GCA_000720555_00273; GCA_000720555_00507; GCA_000720555_01332; GCA_000720555_02599; GCA_000720555_02624; GCA_000720555_02999; GCA_000720555_03021; GCA_000720555_03091; GCA_000720555_03784; GCA_000720555_03785; GCA_000720555_03786; GCA_000720555_03787; GCA_000720555_03788; GCA_000720555_03954; GCA_000720555_03955; GCA_000720555_03956; GCA_000720555_04229; GCA_000720555_04230; GCA_000720555_04231; GCA_000720555_04232; GCA_000720555_04233; GCA_000720555_06295; GCA_000720555_07062; GCA_000720555_07063; GCA_000720555_07064
Mixed, incl. Cobalt ion transport, and Cobalt transport protein: GCA_000720555_00270; GCA_000720555_00271; GCA_000720555_00272; GCA_000720555_00273; GCA_000720555_00507; GCA_000720555_01332; GCA_000720555_02599; GCA_000720555_02624; GCA_000720555_02999; GCA_000720555_03091; GCA_000720555_03954; GCA_000720555_03955; GCA_000720555_03956; GCA_000720555_04229; GCA_000720555_04230; GCA_000720555_04231; GCA_000720555_04232; GCA_000720555_04233; GCA_000720555_06295; GCA_000720555_07062; GCA_000720555_07063; GCA_000720555_07064
Mixed, incl. Cobalt ion transport, and Cobalt transport protein: GCA_000720555_00270; GCA_000720555_00271; GCA_000720555_00272; GCA_000720555_00273; GCA_000720555_02599; GCA_000720555_03091; GCA_000720555_03954; GCA_000720555_03955; GCA_000720555_03956; GCA_000720555_04229; GCA_000720555_04230; GCA_000720555_04231; GCA_000720555_04232; GCA_000720555_04233
Cobalt ion transport, and Cobalt transport protein: GCA_000720555_00270; GCA_000720555_00271; GCA_000720555_00272; GCA_000720555_00273; GCA_000720555_03954; GCA_000720555_03955; GCA_000720555_03956
Mixed, incl. Triterpenoid metabolic process, and Cobalt transport protein: GCA_000720555_04229; GCA_000720555_04230; GCA_000720555_04231; GCA_000720555_04232; GCA_000720555_04233
Mixed, incl. Zinc ion transport, and Metal ion transport: GCA_000720555_01332; GCA_000720555_02624; GCA_000720555_02999; GCA_000720555_07062; GCA_000720555_07063; GCA_000720555_07064
Mixed, incl. NYN domain, and PBP superfamily domain: GCA_000720555_03021; GCA_000720555_03784; GCA_000720555_03785; GCA_000720555_03786; GCA_000720555_03787; GCA_000720555_03788
Mixed, incl. Mtb iron assimilation by chelation, and Protein kinase domain: GCA_000720555_00225; GCA_000720555_00226; GCA_000720555_00227; GCA_000720555_00228; GCA_000720555_00230; GCA_000720555_00269; GCA_000720555_00869; GCA_000720555_00870; GCA_000720555_00871; GCA_000720555_00872; GCA_000720555_00873; GCA_000720555_00874; GCA_000720555_01704; GCA_000720555_01705; GCA_000720555_01706; GCA_000720555_01707; GCA_000720555_01995; GCA_000720555_02114; GCA_000720555_02115; GCA_000720555_02681; GCA_000720555_03775; GCA_000720555_04159; GCA_000720555_04225; GCA_000720555_04226; GCA_000720555_04227; GCA_000720555_04228; GCA_000720555_05264; GCA_000720555_05265; GCA_000720555_05473; GCA_000720555_06848
Mixed, incl. ABC transporter transmembrane region, and Solute:proton antiporter activity: GCA_000720555_00225; GCA_000720555_00226; GCA_000720555_00227; GCA_000720555_00228; GCA_000720555_00230; GCA_000720555_00269; GCA_000720555_01704; GCA_000720555_01705; GCA_000720555_01706; GCA_000720555_01707; GCA_000720555_01995; GCA_000720555_02114; GCA_000720555_02115; GCA_000720555_02681; GCA_000720555_03775; GCA_000720555_04159; GCA_000720555_04225; GCA_000720555_04226; GCA_000720555_04227; GCA_000720555_04228; GCA_000720555_05264; GCA_000720555_05265; GCA_000720555_05473; GCA_000720555_06848
Mixed, incl. ABC transporter transmembrane region, and Solute:proton antiporter activity: GCA_000720555_00269; GCA_000720555_01704; GCA_000720555_01705; GCA_000720555_01706; GCA_000720555_01707; GCA_000720555_01995; GCA_000720555_02114; GCA_000720555_02115; GCA_000720555_02681; GCA_000720555_03775; GCA_000720555_04159; GCA_000720555_04225; GCA_000720555_04226; GCA_000720555_04227; GCA_000720555_04228; GCA_000720555_05264; GCA_000720555_05265; GCA_000720555_05473; GCA_000720555_06848
Mixed, incl. Mtb iron assimilation by chelation, and Cation transporting ATPase, C-terminus: GCA_000720555_00269; GCA_000720555_02114; GCA_000720555_02115; GCA_000720555_02681; GCA_000720555_03775; GCA_000720555_04159; GCA_000720555_04225; GCA_000720555_04226; GCA_000720555_04227; GCA_000720555_04228; GCA_000720555_05264; GCA_000720555_05265; GCA_000720555_05473
Cation transporting ATPase, C-terminus, and Sodium: GCA_000720555_00269; GCA_000720555_02681; GCA_000720555_03775; GCA_000720555_05264; GCA_000720555_05265
ABC transporter transmembrane region, and Siderophore transport: GCA_000720555_01705; GCA_000720555_01706; GCA_000720555_01707; GCA_000720555_01995; GCA_000720555_06848
Mixed, incl. ATPase-coupled lipid transmembrane transporter activity, and Protein kinase domain: GCA_000720555_00225; GCA_000720555_00226; GCA_000720555_00227; GCA_000720555_00228; GCA_000720555_00230
Mixed, incl. ATPase-coupled lipid transmembrane transporter activity, and Protein kinase domain: GCA_000720555_00869; GCA_000720555_00870; GCA_000720555_00871; GCA_000720555_00872; GCA_000720555_00873; GCA_000720555_00874
Mixed, incl. ABC-2 family transporter protein, and Metallopeptidase family M24: GCA_000720555_03288; GCA_000720555_03289; GCA_000720555_03290; GCA_000720555_03291; GCA_000720555_03292; GCA_000720555_03293; GCA_000720555_03294; GCA_000720555_03295
Mixed, incl. Putative adhesin, and Domain of unknown function (DUF4162): GCA_000720555_00671; GCA_000720555_00672; GCA_000720555_00673; GCA_000720555_00675; GCA_000720555_00676; GCA_000720555_00677
Mixed, incl. MacB-like periplasmic core domain, and CbiX: GCA_000720555_02699; GCA_000720555_02700; GCA_000720555_02701; GCA_000720555_02702; GCA_000720555_04024; GCA_000720555_04025; GCA_000720555_05746; GCA_000720555_05747; GCA_000720555_05748; GCA_000720555_05749; GCA_000720555_05781; GCA_000720555_05844; GCA_000720555_05845; GCA_000720555_06389; GCA_000720555_06390; GCA_000720555_06391; GCA_000720555_06392; GCA_000720555_06393
Mixed, incl. MacB-like periplasmic core domain, and Putative peptidoglycan binding domain: GCA_000720555_02699; GCA_000720555_02700; GCA_000720555_02701; GCA_000720555_02702; GCA_000720555_04024; GCA_000720555_04025; GCA_000720555_05844; GCA_000720555_05845
Mixed, incl. CbiX, and Transcriptional regulator PadR-like family: GCA_000720555_05781; GCA_000720555_06389; GCA_000720555_06390; GCA_000720555_06391; GCA_000720555_06392; GCA_000720555_06393
Mixed, incl. Phosphate ion transport, and Inorganic diphosphatase activity: GCA_000720555_01433; GCA_000720555_01442; GCA_000720555_01443; GCA_000720555_01444; GCA_000720555_01492; GCA_000720555_01493; GCA_000720555_01494; GCA_000720555_01495; GCA_000720555_01496; GCA_000720555_01497; GCA_000720555_01498; GCA_000720555_02706; GCA_000720555_04590; GCA_000720555_04592; GCA_000720555_04593; GCA_000720555_04594; GCA_000720555_05673; GCA_000720555_06072
Mixed, incl. Phosphate transport, and Inorganic diphosphatase activity: GCA_000720555_01433; GCA_000720555_01442; GCA_000720555_01443; GCA_000720555_01444; GCA_000720555_01492; GCA_000720555_01493; GCA_000720555_01494; GCA_000720555_01495; GCA_000720555_02706; GCA_000720555_05673; GCA_000720555_06072
Phosphate ion transmembrane transport: GCA_000720555_01492; GCA_000720555_01493; GCA_000720555_01494; GCA_000720555_01495; GCA_000720555_02706
Mixed, incl. Inorganic diphosphatase activity, and The CHAD domain is an alpha-helical domain functionally associated with some members of the adenylate cyclase family . It has conserved histidines that may chelate metals.: GCA_000720555_01442; GCA_000720555_01443; GCA_000720555_01444; GCA_000720555_05673; GCA_000720555_06072
Mixed, incl. Regulation of cell shape, and Penicillin binding: GCA_000720555_00161; GCA_000720555_02893; GCA_000720555_02951; GCA_000720555_02966; GCA_000720555_02967; GCA_000720555_02968; GCA_000720555_02969; GCA_000720555_02970; GCA_000720555_03063; GCA_000720555_03064; GCA_000720555_03065; GCA_000720555_03066; GCA_000720555_03067; GCA_000720555_03071; GCA_000720555_03156; GCA_000720555_03194; GCA_000720555_03195; GCA_000720555_03238; GCA_000720555_03242; GCA_000720555_03296; GCA_000720555_03428; GCA_000720555_03749; GCA_000720555_03750; GCA_000720555_03751; GCA_000720555_03753; GCA_000720555_03754; GCA_000720555_03755; GCA_000720555_03756; GCA_000720555_03757; GCA_000720555_03758; GCA_000720555_03759; GCA_000720555_03760; GCA_000720555_03761; GCA_000720555_03762; GCA_000720555_03763; GCA_000720555_03764; GCA_000720555_03765; GCA_000720555_03766; GCA_000720555_03767; GCA_000720555_03768; GCA_000720555_03810; GCA_000720555_03937; GCA_000720555_03961; GCA_000720555_04019; GCA_000720555_04326; GCA_000720555_04449; GCA_000720555_04531; GCA_000720555_04777; GCA_000720555_04955; GCA_000720555_05151; GCA_000720555_05355; GCA_000720555_05356; GCA_000720555_05445; GCA_000720555_05632; GCA_000720555_05750; GCA_000720555_06386; GCA_000720555_06584; GCA_000720555_06662; GCA_000720555_06898
Mixed, incl. aminoacyl-tRNA hydrolase activity, and Mitochondrial biogenesis AIM24: GCA_000720555_05737; GCA_000720555_05738; GCA_000720555_05739; GCA_000720555_05740; GCA_000720555_05741
Regulation of cell shape, and Penicillin binding: GCA_000720555_00161; GCA_000720555_02893; GCA_000720555_02951; GCA_000720555_03063; GCA_000720555_03064; GCA_000720555_03065; GCA_000720555_03066; GCA_000720555_03067; GCA_000720555_03071; GCA_000720555_03156; GCA_000720555_03194; GCA_000720555_03195; GCA_000720555_03238; GCA_000720555_03242; GCA_000720555_03296; GCA_000720555_03428; GCA_000720555_03749; GCA_000720555_03750; GCA_000720555_03751; GCA_000720555_03753; GCA_000720555_03754; GCA_000720555_03755; GCA_000720555_03756; GCA_000720555_03757; GCA_000720555_03758; GCA_000720555_03759; GCA_000720555_03760; GCA_000720555_03761; GCA_000720555_03762; GCA_000720555_03763; GCA_000720555_03764; GCA_000720555_03765; GCA_000720555_03766; GCA_000720555_03767; GCA_000720555_03768; GCA_000720555_03937; GCA_000720555_03961; GCA_000720555_04019; GCA_000720555_04326; GCA_000720555_04449; GCA_000720555_04531; GCA_000720555_04777; GCA_000720555_04955; GCA_000720555_05151; GCA_000720555_05355; GCA_000720555_05356; GCA_000720555_05445; GCA_000720555_05632; GCA_000720555_05750; GCA_000720555_06386; GCA_000720555_06584
Regulation of cell shape, and Reproductive process: GCA_000720555_00161; GCA_000720555_02951; GCA_000720555_03063; GCA_000720555_03064; GCA_000720555_03065; GCA_000720555_03066; GCA_000720555_03067; GCA_000720555_03071; GCA_000720555_03156; GCA_000720555_03194; GCA_000720555_03195; GCA_000720555_03238; GCA_000720555_03749; GCA_000720555_03750; GCA_000720555_03751; GCA_000720555_03753; GCA_000720555_03754; GCA_000720555_03755; GCA_000720555_03756; GCA_000720555_03757; GCA_000720555_03758; GCA_000720555_03759; GCA_000720555_03760; GCA_000720555_03761; GCA_000720555_03762; GCA_000720555_03763; GCA_000720555_03764; GCA_000720555_03765; GCA_000720555_03766; GCA_000720555_03767; GCA_000720555_03768; GCA_000720555_04019; GCA_000720555_04326; GCA_000720555_04531; GCA_000720555_04955; GCA_000720555_05151; GCA_000720555_05355; GCA_000720555_05356; GCA_000720555_05445; GCA_000720555_05750; GCA_000720555_06584
Mixed, incl. Sulfur metabolism, and Luciferase-like monooxygenase: GCA_000720555_00283; GCA_000720555_00642; GCA_000720555_00644; GCA_000720555_00804; GCA_000720555_01039; GCA_000720555_01079; GCA_000720555_01155; GCA_000720555_01156; GCA_000720555_01157; GCA_000720555_01548; GCA_000720555_01692; GCA_000720555_01693; GCA_000720555_01694; GCA_000720555_01859; GCA_000720555_02080; GCA_000720555_02119; GCA_000720555_02121; GCA_000720555_02135; GCA_000720555_02136; GCA_000720555_02137; GCA_000720555_02138; GCA_000720555_02197; GCA_000720555_02198; GCA_000720555_02224; GCA_000720555_02267; GCA_000720555_02268; GCA_000720555_02269; GCA_000720555_03593; GCA_000720555_03842; GCA_000720555_03843; GCA_000720555_03844; GCA_000720555_04394; GCA_000720555_04706; GCA_000720555_04707; GCA_000720555_04708; GCA_000720555_04710; GCA_000720555_04711; GCA_000720555_05782; GCA_000720555_05783; GCA_000720555_05784; GCA_000720555_05785; GCA_000720555_05786; GCA_000720555_05787; GCA_000720555_05788; GCA_000720555_05789; GCA_000720555_05790; GCA_000720555_05791; GCA_000720555_05792; GCA_000720555_05793; GCA_000720555_05909; GCA_000720555_05910; GCA_000720555_06196; GCA_000720555_06316; GCA_000720555_06562; GCA_000720555_06652; GCA_000720555_06653; GCA_000720555_06787
Mixed, incl. Sulfur metabolism, and Luciferase-like monooxygenase: GCA_000720555_00283; GCA_000720555_00642; GCA_000720555_00644; GCA_000720555_00804; GCA_000720555_01039; GCA_000720555_01079; GCA_000720555_01155; GCA_000720555_01156; GCA_000720555_01157; GCA_000720555_01548; GCA_000720555_01692; GCA_000720555_01693; GCA_000720555_01694; GCA_000720555_01859; GCA_000720555_02080; GCA_000720555_02119; GCA_000720555_02121; GCA_000720555_02135; GCA_000720555_02136; GCA_000720555_02137; GCA_000720555_02138; GCA_000720555_02197; GCA_000720555_02198; GCA_000720555_02224; GCA_000720555_02267; GCA_000720555_02268; GCA_000720555_02269; GCA_000720555_03593; GCA_000720555_03842; GCA_000720555_03843; GCA_000720555_03844; GCA_000720555_04394; GCA_000720555_05782; GCA_000720555_05783; GCA_000720555_05784; GCA_000720555_05785; GCA_000720555_05786; GCA_000720555_05787; GCA_000720555_05788; GCA_000720555_05789; GCA_000720555_05790; GCA_000720555_05791; GCA_000720555_05792; GCA_000720555_05793; GCA_000720555_05909; GCA_000720555_05910; GCA_000720555_06196; GCA_000720555_06316; GCA_000720555_06562; GCA_000720555_06652; GCA_000720555_06653; GCA_000720555_06787
